Organism: Streptomyces kanasensis. Proteins placed by automatic annotation (unreviewed entries).

Sub-pathway: sirohydrochlorin from precorrin-2
Step 1 of 1: precorrin-2 dehydrogenase (EC 1.3.1.76). Genes: ATE80_16240 (A0A100Y501)
  precorrin-2 + NAD(+) = sirohydrochlorin + NADH + 2 H(+) [RHEA:15613]

Pathway: siroheme biosynthesis (porphyrin-containing compound metabolism) in Streptomyces kanasensis.
